EMBL GEMs Lentibacter algarum DSM 24677: Anaplerotic Reactions
Organism: Lentibacter algarum DSM 24677
5 reactions and 7 genes.
The model file names no subsystems; reactions are grouped by the subsystem or pathway that their identifiers have in BiGG, VMH, KEGG or MetaCyc, so a group may be only a fragment of its pathway.

reaction | equation | compartment | EC | gene rule | PMID
Malate synthase | Acetyl-CoA + Glyoxylate + H2O → Coenzyme A + H+ + L-Malate | cytosol | 2.3.3.9 | DSM117340_RS09280 | -
Malic enzyme (NADP) | L-Malate + Nicotinamide adenine dinucleotide phosphate → CO2 + Nicotinamide adenine dinucleotide phosphate - reduced + Pyruvate | cytosol | 1.1.1.40 | WP_089891912.1 or DSM117340_RS15765 | -
Inorganic diphosphatase | H2O + Diphosphate → H+ + 2 Phosphate | cytosol | 3.6.1.1 | DSM117340_RS10480 or DSM117340_RS09530 or surE | -
Inorganic triphosphatase | H2O + Inorganic triphosphate → H+ + Phosphate + Diphosphate | cytosol | 3.6.1.25 | DSM117340_RS09530 or surE | -
Phosphoenolpyruvate carboxykinase | ATP + Oxaloacetate → ADP + CO2 + Phosphoenolpyruvate | cytosol | 4.1.1.49 | DSM117340_RS10760 | -

Genes: DSM117340_RS09280, WP_089891912.1, DSM117340_RS15765, DSM117340_RS10480, DSM117340_RS09530, surE, DSM117340_RS10760